Organism: Reinekea forsetii. Proteins placed by automatic annotation (unreviewed entries).

Sub-pathway: oxaloacetate from (S)-malate (quinone route)
Step 1 of 1: malate dehydrogenase (quinone) (EC 1.1.5.4). Genes: mqo (REIFOR_01090, A0A2K8KN32)
  (S)-malate + a quinone = a quinol + oxaloacetate [RHEA:46012]

Sub-pathway: isocitrate from oxaloacetate
Step 1 of 2: citrate synthase (unknown stereospecificity) (EC 2.3.3.16); citrate (Si)-synthase (EC 2.3.3.1). Genes: REIFOR_01559 (A0A2K8KTS7)
  oxaloacetate + acetyl-CoA + H2O = citrate + CoA + H(+) [RHEA:16845]
Step 1 of 2: citrate synthase (unknown stereospecificity) (EC 2.3.3.16); citrate (Si)-synthase (EC 2.3.3.1); 2-methylcitrate synthase (EC 2.3.3.5). Genes: REIFOR_02262 (A0A2K8KRN6)
  oxaloacetate + acetyl-CoA + H2O = citrate + CoA + H(+) [RHEA:16845]
  propanoyl-CoA + oxaloacetate + H2O = (2S,3S)-2-methylcitrate + CoA + H(+) [RHEA:23780]
Step 2 of 2: aconitate hydratase (EC 4.2.1.3); 2-methylisocitrate dehydratase (EC 4.2.1.99). Genes: REIFOR_02100 (A0A2K8KVH3)
  citrate = D-threo-isocitrate [RHEA:10336]
  (2S,3R)-3-hydroxybutane-1,2,3-tricarboxylate = 2-methyl-cis-aconitate + H2O [RHEA:17941]

Sub-pathway: succinate from succinyl-CoA (ligase route)
Step 1 of 1: succinate--CoA ligase (ADP-forming) (EC 6.2.1.5); succinate--CoA ligase (GDP-forming) (EC 6.2.1.4). Genes: sucD (REIFOR_01568, A0A2K8KPL8), sucC (REIFOR_01567, A0A2K8KQ25)
  succinate + ATP + CoA = succinyl-CoA + ADP + phosphate [RHEA:17661]
  GTP + succinate + CoA = succinyl-CoA + GDP + phosphate [RHEA:22120]

Sub-pathway: fumarate from succinate (eukaryal route)
Step 1 of 1: succinate dehydrogenase (EC 1.3.5.1). Genes: REIFOR_01562 (A0A2K8KPK6)
  a quinone + succinate = fumarate + a quinol [RHEA:40523]

Not placed at a step:
Other members. Genes: REIFOR_01561 (A0A2K8KV18)

Pathway: tricarboxylic acid cycle (carbohydrate metabolism) in Reinekea forsetii.
